model_violacein_fad (27410/group-assignment-2021-group_1_vibrio_natriegens_2021): Putative Transporters
Organism: Vibrio natriegens NBRC 15636 = ATCC 14048 = DSM 759
4 reactions and 2 genes.
The model file names no subsystems; reactions are grouped by the subsystem or pathway that their identifiers have in BiGG, VMH, KEGG or MetaCyc, so a group may be only a fragment of its pathway.

1. Cyanate transport via proton symport (CYNTt2)
   Cyanate [extracellular space] + H+ [extracellular space] => Cyanate [cytosol] + H+ [cytosol]
   Genes: WP_161624427.1

2. 3-hydroxycinnamic acid transport via proton symport, reversible (HCINNMt2r)
   3-hydroxycinnamic acid [extracellular space] + H+ [extracellular space] <=> 3-hydroxycinnamic acid [cytosol] + H+ [cytosol]

3. 3-(3-hydroxyphenyl)propionate transport via proton symport, reversible (HPPPNt2r)
   3-(3-hydroxy-phenyl)propionate [extracellular space] + H+ [extracellular space] <=> 3-(3-hydroxy-phenyl)propionate [cytosol] + H+ [cytosol]

4. 3-phenylpropionate transport via proton symport, reversible (PPPNt2r)
   H+ [extracellular space] + Phenylpropanoate [extracellular space] <=> H+ [cytosol] + Phenylpropanoate [cytosol]
   Genes: WP_020336221.1

Genes: WP_161624427.1, WP_020336221.1